Pathway: Tryptophan metabolism - Pseudomonas taetrolens
KEGG pathway ptae00380
Organism: Pseudomonas taetrolens (Prokaryotes > Bacteria > other Gammaproteobacteria > Pseudomonas)
Projected from a reference pathway through KEGG orthologs, so not all of it need apply to this organism.
Class: Metabolism > Amino acid metabolism

Tryptophan metabolism, tryptophan => kynurenine => 2-aminomuconate (module M00038, partly present):
(1) L-Tryptophan => L-Formylkynurenine. Reaction R00678. No gene is listed for this step.
(2) L-Formylkynurenine => L-Kynurenine. Reaction R01959. No gene is listed for this step.
(3) L-Kynurenine => 3-Hydroxy-L-kynurenine. Reaction R01960. No gene is listed for this step.
(4) 3-Hydroxy-L-kynurenine => 3-Hydroxyanthranilate. 3-Hydroxy-L-kynurenine + H2O <=> 3-Hydroxyanthranilate + L-Alanine (R02668, EC 3.7.1.3). Catalysed by kynureninase: kynU (NCTC10697_02300).
(5) 3-Hydroxyanthranilate => 2-Amino-3-carboxymuconate semialdehyde. 3-Hydroxyanthranilate + Oxygen <=> 2-Amino-3-carboxymuconate semialdehyde (R02665, EC 1.13.11.6). Catalysed by 3-hydroxyanthranilate 3,4-dioxygenase: NCTC10697_02306.
(6) 2-Amino-3-carboxymuconate semialdehyde => 2-Aminomuconate semialdehyde. 2-Amino-3-carboxymuconate semialdehyde <=> 2-Aminomuconate semialdehyde + CO2 (R04323, EC 4.1.1.45). Catalysed by aminocarboxymuconate-semialdehyde decarboxylase: ditL2 (NCTC10697_02305).
(7) 2-Aminomuconate semialdehyde => 2-Aminomuconate. 2-Aminomuconate semialdehyde + NAD+ + H2O <=> 2-Aminomuconate + H+ + NADH (R03889, EC 1.2.1.32). Catalysed by aminomuconate-semialdehyde/2-hydroxymuconate-6-semialdehyde dehydrogenase: amnC (NCTC10697_02312).

Further reactions:
- 3-Hydroxyanthranilate => Cinnavalininate. 2 3-Hydroxyanthranilate + 4 Oxygen <=> Cinnavalininate + 2 Superoxide + 2 Hydrogen peroxide + 2 H+ (R02670, EC 1.11.1.6). Catalysed by catalase: katE (NCTC10697_00142), katA (NCTC10697_00547), srpA (NCTC10697_02017).
- Indole-3-acetaldehyde => Indole-3-acetate. Indole-3-acetaldehyde + NAD+ + H2O <=> Indole-3-acetate + NADH + H+ (R02678, EC 1.2.1.3). Catalysed by aldehyde dehydrogenase (NAD+): NCTC10697_02324.
- (Indol-3-yl)acetamide => Indole-3-acetate. (Indol-3-yl)acetamide + H2O <=> Indole-3-acetate + Ammonia (R03096, EC 3.5.1.4). Catalysed by amidase: nylA (NCTC10697_02061), mdlY (NCTC10697_02680).
- L-Formylkynurenine => Formylanthranilate. L-Formylkynurenine + H2O <=> Formylanthranilate + L-Alanine (R03936, EC 3.7.1.3). Catalysed by kynureninase: kynU.
- L-Kynurenine => Anthranilate. L-Kynurenine + H2O <=> Anthranilate + L-Alanine (R00987, EC 3.7.1.3). Catalysed by kynureninase: kynU.
- 2-Oxoadipate => Glutaryl-CoA. 2-Oxoadipate + CoA + NAD+ <=> Glutaryl-CoA + CO2 + NADH + H+ (R01933, EC 1.2.1.-). Catalysed by dihydrolipoyl dehydrogenase: lpdG (NCTC10697_01477), lpdV (NCTC10697_02847); 2-oxoglutarate dehydrogenase E2 component (dihydrolipoamide succinyltransferase): sucB (NCTC10697_01476).
- Glutaryl-CoA => Crotonoyl-CoA. Glutaryl-CoA + Electron-transferring flavoprotein <=> Crotonoyl-CoA + Reduced electron-transferring flavoprotein + CO2 (R02488, EC 1.3.8.6). Catalysed by glutaryl-CoA dehydrogenase: mmgC1 (NCTC10697_04411).
- Crotonoyl-CoA => (S)-3-Hydroxybutanoyl-CoA. (S)-3-Hydroxybutanoyl-CoA <=> Crotonoyl-CoA + H2O (R03026, EC 4.2.1.17). Catalysed by enoyl-CoA hydratase: echA8_1 (NCTC10697_01871), echA8_3 (NCTC10697_02068); 3-hydroxyacyl-CoA dehydrogenase / enoyl-CoA hydratase / 3-hydroxybutyryl-CoA epimerase / enoyl-CoA isomerase: fadB (NCTC10697_01330).
- (S)-3-Hydroxybutanoyl-CoA => Acetoacetyl-CoA. (S)-3-Hydroxybutanoyl-CoA + NAD+ <=> Acetoacetyl-CoA + NADH + H+ (R01975, EC 1.1.1.35). Catalysed by 3-hydroxyacyl-CoA dehydrogenase / enoyl-CoA hydratase / 3-hydroxybutyryl-CoA epimerase / enoyl-CoA isomerase: fadB.
- Acetoacetyl-CoA => Acetyl-CoA. 2 Acetyl-CoA <=> CoA + Acetoacetyl-CoA (R00238, EC 2.3.1.9). Catalysed by acetyl-CoA C-acetyltransferase: thlA1 (NCTC10697_01869), thlA_1 (NCTC10697_01895), bktB (NCTC10697_02607), thlA_2 (NCTC10697_03789), fadI (NCTC10697_03945).
- 2-Aminomuconate => gamma-Oxalocrotonate. 2-Aminomuconate + H2O <=> gamma-Oxalocrotonate + Ammonia (R03887, EC 3.5.99.5). Catalysed by 2-aminomuconate deaminase: amnD (NCTC10697_02307).
- 5-Hydroxyindoleacetaldehyde => 5-Hydroxyindoleacetate. 5-Hydroxyindoleacetaldehyde + NAD+ + H2O <=> 5-Hydroxyindoleacetate + H+ + NADH (R04903, EC 1.2.1.3). Catalysed by aldehyde dehydrogenase (NAD+): NCTC10697_02324.
